Organism: Marchantia polymorpha
Source: MapMan bin assignment (PLAZA 5.0)

Genes assigned to this bin (1):
- Mapoly0014s0048

MapMan bin: Redox homeostasis > thiol-based redox regulation > peroxiredoxin activities > typical 2-Cys peroxiredoxin (2-CysPrx)
Identifier: 10.4.2.1
Parent bin: Redox homeostasis > thiol-based redox regulation > peroxiredoxin activities
